Folate transport and metabolism - Spiroplasma syrphidicola
KEGG pathway ssyr04981
Organism: Spiroplasma syrphidicola (Prokaryotes > Bacteria > Mycoplasmatota > Spiroplasma)
Genes are placed on KEGG's reference pathway by orthology. The organism may not use every step.
Only part of this genome's gene assignments is listed here.
Class: Organismal Systems > Digestive system

## Genes
  dfrA (SSYRP_v1c03730): dihydrofolate reductase [K00287; EC 1.5.1.3]
  thyA (SSYRP_v1c03720): thymidylate synthase [K00560; EC 2.1.1.45]
  glyA (SSYRP_v1c09710): serine hydroxymethyltransferase [K00600; EC 2.1.2.1]
